Pentose phosphate pathway in Streptococcus australis ATCC 700641

Class: Carbohydrate degradation. Proteins placed by automatic annotation (unreviewed entries).

Sub-pathway: D-ribose 5-phosphate from D-ribulose 5-phosphate (non-oxidative stage)
Step 1 of 1: ribose-5-phosphate isomerase (EC 5.3.1.6). Genes: rpiA (HMPREF9421_1561, E7SBJ4)
  aldehydo-D-ribose 5-phosphate = D-ribulose 5-phosphate [RHEA:14657]

Sub-pathway: D-ribulose 5-phosphate from D-glucose 6-phosphate (oxidative stage)
Step 1 of 3: glucose-6-phosphate dehydrogenase (NADP(+)) (EC 1.1.1.49); glucose-6-phosphate dehydrogenase [NAD(P)(+)] (EC 1.1.1.363). Genes: zwf (HMPREF9421_0992, E7SBT3)
  D-glucose 6-phosphate + NADP(+) = 6-phospho-D-glucono-1,5-lactone + NADPH + H(+) [RHEA:15841]
Step 3 of 3: phosphogluconate dehydrogenase (NADP(+)-dependent, decarboxylating) (EC 1.1.1.44). Genes: gnd (HMPREF9421_0851, E7S9W5)
  6-phospho-D-gluconate + NADP(+) = D-ribulose 5-phosphate + CO2 + NADPH [RHEA:10116]
